Vesicle trafficking > endomembrane trafficking > protein recycling > Retromer protein recycling complex > VPS26 component
Galdieria sulphuraria, MapMan bin assignment (Mercator4 X4, Ensembl Plants 39)

Identifier: 22.6.5.3.3
Parent bin: Vesicle trafficking > endomembrane trafficking > protein recycling > Retromer protein recycling complex

Genes assigned to this bin (1):
- Gasu_56420 (vacuolar protein sorting 26, vps26-like protein)
